Amino acids and related molecules in Lactobacillus mellis Hon2
Subsystem of EMBL GEMs Lactobacillus mellis Hon2, a genome-scale metabolic model of Lactobacillus mellis Hon2. It holds 10 reactions and 7 genes.
The model file names no subsystems; reactions are grouped by the subsystem or pathway that their identifiers have in BiGG, VMH, KEGG or MetaCyc, so a group may be only a fragment of its pathway.

1. Tetrahydrodipicolinate acetyltransferase, EC 2.3.1.-, 2.3.1.89
   Acetyl-CoA + H2O + 2,3,4,5-Tetrahydrodipicolinate → CoA + N Acetyl L 2 amino 6 oxopimelate  (cytosol)
   Genes: WP_045922953.1

2. Acetyl L L diaminopimelate aminotransferase
   L-Glutamate + N Acetyl L 2 amino 6 oxopimelate → 2-Oxoglutarate + N6 Acetyl LL 2 6 diaminopimelate  (cytosol)
   Genes: WP_045922111.1

3. N6 acetyl LL 2 6 diaminoheptanedioate amidohydrolase
   H2O + N6 Acetyl LL 2 6 diaminopimelate ⇌ LL-2,6-Diaminoheptanedioate + Acetate  (cytosol)
   Genes: WP_045922952.1

4. D alanyl aminopeptidase, EC 3.4.13.22
   D-Alanyl-D-alanine + H2O → 2 D-Alanine  (extracellular space)
   Genes: WP_045922625.1

5. 3 hydroxyisobutyrate dehydrogenase
   NAD+ + 3-Hydroxy-2-methylpropanoate → H+ + NADH + 2R 2 Methyl 3 oxopropanoate  (cytosol)

6. Methylmalonate semialdehyde dehydrogenase  acylating
   CoA + NAD+ + S Methylmalonate semialdehyde → CO2 + NADH + Propanoyl-CoA  (cytosol)
   Genes: WP_045922641.1

7. L methionine R oxide reductase  trdrd
   Reduced thioredoxin + L methionine R oxide → H2O + L-Methionine + Oxidized thioredoxin  (cytosol)
   Genes: WP_045922566.1

8. L methionine R oxide  H2O2
   Hydrogen peroxide + L-Methionine → H2O + L methionine R oxide  (cytosol)
   Genes: WP_045922566.1

9. L methionine S oxide reductase  H2O2
   Hydrogen peroxide + L-Methionine → H2O + L Methionine S oxide  (cytosol)
   Genes: WP_045922222.1

10. L methionine S oxide reductase  trdrd, EC 1.8.4.13, 1.8.4.14
   Reduced thioredoxin + L Methionine S oxide → H2O + L-Methionine + Oxidized thioredoxin  (cytosol)
   Genes: WP_045922222.1

Genes: WP_045922952.1, WP_045922953.1, WP_045922111.1, WP_045922625.1, WP_045922566.1, WP_045922222.1, WP_045922641.1